Purine nucleoside salvage in Hypocryptadius cinnamomeus

Class: Purine metabolism. Proteins placed by automatic annotation (unreviewed entries).

Member: purine-nucleoside phosphorylase (EC 2.4.2.1). Genes: Pnp_0 (HYPCIN_R13786, A0A7L2PQI3)
  guanosine + phosphate = alpha-D-ribose 1-phosphate + guanine [RHEA:13233]
  inosine + phosphate = alpha-D-ribose 1-phosphate + hypoxanthine [RHEA:27646]
  2'-deoxyguanosine + phosphate = 2-deoxy-alpha-D-ribose 1-phosphate + guanine [RHEA:27738]
  2'-deoxyinosine + phosphate = 2-deoxy-alpha-D-ribose 1-phosphate + hypoxanthine [RHEA:27750]
Member: purine-nucleoside phosphorylase (EC 2.4.2.1). Genes: Pnp_1 (HYPCIN_R00181, A0A7L2PRN6)
  inosine + phosphate = alpha-D-ribose 1-phosphate + hypoxanthine [RHEA:27646]
  guanosine + phosphate = alpha-D-ribose 1-phosphate + guanine [RHEA:13233]
  2'-deoxyinosine + phosphate = 2-deoxy-alpha-D-ribose 1-phosphate + hypoxanthine [RHEA:27750]
  2'-deoxyguanosine + phosphate = 2-deoxy-alpha-D-ribose 1-phosphate + guanine [RHEA:27738]
